One subsystem of EMBL GEMs Paenibacillus gorillae, a genome-scale metabolic model of Paenibacillus gorillae: 9 reactions and 2 genes.
The model file names no subsystems; reactions are grouped by the subsystem or pathway that their identifiers have in BiGG, VMH, KEGG or MetaCyc, so a group may be only a fragment of its pathway.

1. FASm220
   3 H+ + (S)-Methylmalonyl-CoA + 2 NADPH + Arachidic acid => CO2 + CoA + H2O + 2 NADP+ + Methyl behenic acid  (cytosol)
   Genes: WP_081735117.1

2. FASm240
   3 H+ + (S)-Methylmalonyl-CoA + 2 NADPH + Methyl behenic acid => CO2 + CoA + H2O + 2 NADP+ + Dimethyl lignoceric acid  (cytosol)
   Genes: WP_081735117.1

3. FASm260
   3 H+ + (S)-Methylmalonyl-CoA + 2 NADPH + Dimethyl lignoceric acid => CO2 + CoA + H2O + 2 NADP+ + Tri-methyl hexacosanoate  (cytosol)
   Genes: WP_081735117.1

4. FASm280
   3 H+ + (S)-Methylmalonyl-CoA + 2 NADPH + Tri-methyl hexacosanoate => CO2 + CoA + H2O + 2 NADP+ + Tetra-methyl octacosanoate  (cytosol)
   Genes: WP_081735117.1

5. PDIMAS
   2 H+ + 2 Tetra-methyl octacosanoate + Phthiocerol A => 2 H2O + Phthiocerol dimycocerosate A (Mtb)  (cytosol)

6. PREPTHS
   14 H+ + 2 Malonyl-CoA + 2 (S)-Methylmalonyl-CoA + 10 NADPH + Eicosanoyl-ACP (n-C20:0) => 2 CO2 + 4 CoA + 5 H2O + 10 NADP+ + Phthiocerol precursor bound ACP  (cytosol)
   Genes: WP_081735117.1

7. PREPHACPH
   H2O + Phthiocerol precursor bound ACP => Acyl carrier protein + H+ + Phthiocerol precursor  (cytosol)
   Genes: WP_081735043.1

8. PHTHDLS
   H+ + Phthiocerol precursor => CO2 + Phthiodolone  (cytosol)

9. PHTHS
   S-Adenosyl-L-methionine + NADPH + Phthiodolone => S-Adenosyl-L-homocysteine + NADP+ + Phthiocerol A  (cytosol)

Subsystem: Membrane Metabolism